# Arginine biosynthesis - Trabulsiella odontotermitis
KEGG pathway toe00220
Organism: Trabulsiella odontotermitis (Prokaryotes > Bacteria > Enterobacteria > Trabulsiella)
Genes are placed on KEGG's reference pathway by orthology. The organism may not use every step.
Class: Metabolism > Amino acid metabolism

## Ornithine biosynthesis, glutamate => ornithine (module M00028, complete in this genome)
(1) L-Glutamate => N-Acetyl-L-glutamate. Acetyl-CoA + L-Glutamate <=> CoA + N-Acetyl-L-glutamate (R00259, EC 2.3.1.1). Catalysed by amino-acid N-acetyltransferase: argA (QMG90_05315).
(2) N-Acetyl-L-glutamate => N-Acetyl-L-glutamate 5-phosphate. ATP + N-Acetyl-L-glutamate <=> ADP + N-Acetyl-L-glutamate 5-phosphate (R02649, EC 2.7.2.8). Catalysed by acetylglutamate kinase: argB (QMG90_00210).
(3) N-Acetyl-L-glutamate 5-phosphate => N-Acetyl-L-glutamate 5-semialdehyde. N-Acetyl-L-glutamate 5-semialdehyde + Orthophosphate + NADP+ <=> N-Acetyl-L-glutamate 5-phosphate + NADPH + H+ (R03443, EC 1.2.1.38). Catalysed by N-acetyl-gamma-glutamyl-phosphate reductase: argC (QMG90_00205).
(4) N-Acetyl-L-glutamate 5-semialdehyde => N-Acetylornithine. N-Acetylornithine + 2-Oxoglutarate <=> N-Acetyl-L-glutamate 5-semialdehyde + L-Glutamate (R02283, EC 2.6.1.11). Catalysed by acetylornithine/N-succinyldiaminopimelate aminotransferase: QMG90_01495.
(5) N-Acetylornithine => L-Ornithine. N-Acetylornithine + H2O <=> Acetate + L-Ornithine (R00669, EC 3.5.1.16). Catalysed by acetylornithine deacetylase: QMG90_09170, argE (QMG90_15845), argE (QMG90_00200).

## Arginine biosynthesis, ornithine => arginine (module M00844, complete in this genome)
(1) Carbamoyl phosphate + L-Ornithine => L-Citrulline. Carbamoyl phosphate + L-Ornithine <=> Orthophosphate + L-Citrulline (R01398, EC 2.1.3.3). Catalysed by ornithine carbamoyltransferase: argF (QMG90_19075), argF (QMG90_19095).
(2) L-Citrulline + L-Aspartate => N-(L-Arginino)succinate. ATP + L-Citrulline + L-Aspartate <=> AMP + Diphosphate + N-(L-Arginino)succinate (R01954, EC 6.3.4.5). Catalysed by argininosuccinate synthase: argG (QMG90_02480).
(3) N-(L-Arginino)succinate => L-Arginine + Fumarate. N-(L-Arginino)succinate <=> Fumarate + L-Arginine (R01086, EC 4.3.2.1). Catalysed by argininosuccinate lyase: argH (QMG90_00215).

## Ornithine-ammonia cycle (module M00978, partly present)
(1) Ammonia => L-Glutamine. ATP + L-Glutamate + Ammonia <=> ADP + Orthophosphate + L-Glutamine (R00253, EC 6.3.1.2). Catalysed by glutamine synthetase: glnA (QMG90_21780).
(2) L-Glutamine => Carbamoyl phosphate. 2 ATP + L-Glutamine + HCO3- + H2O <=> 2 ADP + Orthophosphate + L-Glutamate + Carbamoyl phosphate (R00575, EC 6.3.5.5). Catalysed by carbamoyl-phosphate synthase large subunit: carB (QMG90_18035); carbamoyl-phosphate synthase small subunit: carA (QMG90_18040).
(3) Carbamoyl phosphate => L-Citrulline. Reaction R01398 (argF), as in step 1 of module M00844.
(4) L-Citrulline => N-(L-Arginino)succinate. Reaction R01954 (argG), as in step 2 of module M00844.
(5) N-(L-Arginino)succinate => L-Arginine. Reaction R01086 (argH), as in step 3 of module M00844.
(6) L-Arginine => CO2 + Ammonia. Reaction R13308. No gene is listed for this step.

## Further reactions
  N-Acetyl-L-citrulline => L-Citrulline. N-Acetyl-L-citrulline + H2O <=> Acetate + L-Citrulline (R09107, EC 3.5.1.16). Catalysed by acetylornithine deacetylase: QMG90_09170, argE.
  Ammonia <=> Carbamoyl phosphate. ATP + Ammonia + HCO3- <=> ADP + Carbamoyl phosphate + H2O (R00150, EC 2.7.2.2). Catalysed by carbamate kinase: QMG90_19090, arcC (QMG90_02880), QMG90_04565.
  L-Glutamate <=> Ammonia. L-Glutamate + NADP+ + H2O <=> 2-Oxoglutarate + Ammonia + NADPH + H+ (R00248, EC 1.4.1.4). Catalysed by glutamate dehydrogenase (NADP+): gdhA (QMG90_10105).
  L-Arginine <=> L-Citrulline. L-Arginine + H2O <=> L-Citrulline + Ammonia (R00552, EC 3.5.3.6). Catalysed by arginine deiminase: arcA (QMG90_19085).
  L-Glutamine => Ammonia. L-Glutamine + H2O <=> L-Glutamate + Ammonia (R00256, EC 3.5.1.2, 6.3.5.5). Catalysed by glutaminase: glsB (QMG90_11235); carbamoyl-phosphate synthase large subunit: carB; carbamoyl-phosphate synthase small subunit: carA.
  2-Oxoglutarate => L-Glutamate. L-Alanine + 2-Oxoglutarate <=> Pyruvate + L-Glutamate (R00258, EC 2.6.1.2). Catalysed by alanine-synthesizing transaminase: alaA (QMG90_07580).
  2-Oxoglutarate => L-Glutamate. L-Aspartate + 2-Oxoglutarate <=> Oxaloacetate + L-Glutamate (R00355, EC 2.6.1.1). Catalysed by aspartate aminotransferase: QMG90_08810.

## Compounds on the reference map, across all species
CO2; Ammonia; L-Glutamate; 2-Oxoglutarate; L-Aspartate; L-Arginine; L-Glutamine; L-Ornithine; Urea; Fumarate; Carbamoyl phosphate; L-Citrulline; N-Acetylornithine; N-Acetyl-L-glutamate; Urea-1-carboxylate; N-Acetyl-L-glutamate 5-semialdehyde; N-(L-Arginino)succinate; N-Acetyl-L-glutamate 5-phosphate; N-Acetyl-L-citrulline; LysW-L-glutamate; LysW-L-glutamyl 5-phosphate; LysW-L-glutamate 5-semialdehyde; LysW-L-ornithine

## Modules complete in this genome
  Ornithine biosynthesis, glutamate => ornithine (M00028)
  Arginine biosynthesis, ornithine => arginine (M00844)

## Related pathways
  Citrate cycle (TCA cycle); Pyrimidine metabolism; Alanine, aspartate and glutamate metabolism; Arginine and proline metabolism; D-Amino acid metabolism; Nitrogen metabolism
